Organism: Pontibacter actiniarum. Proteins placed by automatic annotation (unreviewed entries).

Sub-pathway: AMP from IMP
Step 1 of 2: adenylosuccinate synthase (EC 6.3.4.4). Genes: purA (CA264_01440, A0A1X9YN06)
  IMP + L-aspartate + GTP = N(6)-(1,2-dicarboxyethyl)-AMP + GDP + phosphate + 2 H(+) [RHEA:15753]
Step 2 of 2: adenylosuccinate lyase (EC 4.3.2.2). Genes: CA264_01520 (A0A1X9YN15)
  (2S)-2-[5-amino-1-(5-phospho-beta-D-ribosyl)imidazole-4-carboxamido]succinate = 5-amino-1-(5-phospho-beta-D-ribosyl)imidazole-4-carboxamide + fumarate [RHEA:23920]
  N(6)-(1,2-dicarboxyethyl)-AMP = fumarate + AMP [RHEA:16853]

Pathway: AMP biosynthesis via de novo pathway (purine metabolism) in Pontibacter actiniarum.
